glucosinolate biosynthesis from phenylalanine in Hypericibacter adhaerens
Subsystem of Hypericibacter-adhaerens (paromita98/RECONSTRUCTION-OF-GENOME-SCALE-METABOLIC-MODEL), a genome-scale metabolic model of Hypericibacter adhaerens. It holds 7 reactions and 9 genes.

1. L-Cysteine hydrogen-sulfide-lyase (deaminating; pyruvate-forming), EC 4.4.1.1, 4.2.1.15
   H2O + L-Cysteine => H+ + Pyruvate + NH3 + H2S  (cytosol)
   Genes: NZ_CP042582_1_2001682_2000567 or NZ_CP042582_1_2053020_2051755 or NZ_CP042582_1_2345507_2344350 or NZ_CP042582_1_3045948_3047219 or NZ_CP042582_1_3414638_3413553 or NZ_CP042582_1_4412804_4411545 or NZ_CP042582_1_4787414_4786149 or NZ_CP042582_1_4916382_4915231

2. L-Cystine L-Cysteine-lyase (deaminating), EC 4.4.1.1, 4.2.1.15
   H2O + L-Cystine <=> Pyruvate + NH3 + Thiocysteine  (cytosol)
   Genes: NZ_CP042582_1_2001682_2000567 or NZ_CP042582_1_2053020_2051755 or NZ_CP042582_1_2345507_2344350 or NZ_CP042582_1_3045948_3047219 or NZ_CP042582_1_3414638_3413553 or NZ_CP042582_1_4412804_4411545 or NZ_CP042582_1_4787414_4786149 or NZ_CP042582_1_4916382_4915231

3. Cystathionine L-homocysteine-lyase (deaminating), EC 4.4.1.13, 4.4.1.6, 4.4.1.8
   H2O + Cystathionine => Pyruvate + NH3 + Homocysteine  (cytosol)
   Genes: NZ_CP042582_1_2762627_2763820

4. Selenocystathionine L-homocysteine-lyase (deaminating), EC 4.4.1.13, 4.4.1.6, 4.4.1.8
   H2O + Selenocystathionine => Pyruvate + NH3 + Selenohomocysteine  (cytosol)
   Genes: NZ_CP042582_1_2762627_2763820

5. S-Alkyl-L-cysteine alkylthiol-lyase (deaminating), EC 4.4.1.13, 4.4.1.6, 4.4.1.8
   H2O + H+ + S-Alkyl-L-cysteine => Pyruvate + NH3 + Alkyl thiol  (cytosol)
   Genes: NZ_CP042582_1_2762627_2763820

6. RS-CH2-CH(NH3+)COO- thiol-lyase (deaminating), EC 4.4.1.13, 4.4.1.6, 4.4.1.8
   H2O + H+ + S-Aryl-L-cysteine => Pyruvate + NH3 + RSH  (cytosol)
   Genes: NZ_CP042582_1_2762627_2763820

7. L-cystathionine L-homocysteine-lyase (deaminating; pyruvate-forming), EC 4.4.1.13, 4.4.1.6, 4.4.1.8
   H2O + (2R)-2-azaniumyl-4-{[(2R)-2-azaniumyl-2-carboxylatoethyl]sulfanyl}butanoate => Pyruvate + NH3 + Homocysteine  (cytosol)
   Genes: NZ_CP042582_1_2762627_2763820

Genes: NZ_CP042582_1_2001682_2000567, NZ_CP042582_1_2053020_2051755, NZ_CP042582_1_2345507_2344350, NZ_CP042582_1_3045948_3047219, NZ_CP042582_1_3414638_3413553, NZ_CP042582_1_4412804_4411545, NZ_CP042582_1_4787414_4786149, NZ_CP042582_1_4916382_4915231, NZ_CP042582_1_2762627_2763820